A KEGG organism pathway
Organism: Geoglobus ahangari (Prokaryotes > Archaea > Methanobacteriota > Geoglobus)
The steps and any description are KEGG's general ones. This genome's genes are matched to them by orthology.

## Genes
  GAH_01080: putative RNA-binding protein {consists of S1 domain and a Zn-ribbon domain} [K07573]
  GAH_00605: RNA-binding protein Rrp4 and related proteins {containing S1 domain and KH domain} [K03679]
  GAH_00607: RNase PH-related exoribonuclease [K12589]
  GAH_00606: archaeal exosome-like complex exonuclease 1 [K11600]
  GAH_00972: enolase [K01689; EC 4.2.1.11]

Name of this pathway: RNA degradation - Geoglobus ahangari
KEGG pathway gah03018
Class: Genetic Information Processing > Folding, sorting and degradation
